Propanoyl-CoA degradation in Phytophthora kernoviae

Class: Metabolic intermediate metabolism. Proteins placed by automatic annotation (unreviewed entries).

Sub-pathway: succinyl-CoA from propanoyl-CoA
Step 1 of 3: propionyl-CoA carboxylase (EC 6.4.1.3). Genes: BBO99_00002261 (A0A3R7NKA3)
  propanoyl-CoA + hydrogencarbonate + ATP = (S)-methylmalonyl-CoA + ADP + phosphate + H(+) [RHEA:23720]
  butanoyl-CoA + hydrogencarbonate + ATP = (2S)-ethylmalonyl-CoA + ADP + phosphate + H(+) [RHEA:59520]
